(R)-pantothenate biosynthesis in Flexibacter flexilis DSM 6793

Class: Cofactor biosynthesis. Proteins placed by automatic annotation (unreviewed entries).

Sub-pathway: (R)-pantoate from 3-methyl-2-oxobutanoate
Step 1 of 2: 3-methyl-2-oxobutanoate hydroxymethyltransferase (EC 2.1.2.11). Genes: panB (SAMN05421780_101387, A0A1I1DPN8)
  (6R)-5,10-methylene-5,6,7,8-tetrahydrofolate + 3-methyl-2-oxobutanoate + H2O = 2-dehydropantoate + (6S)-5,6,7,8-tetrahydrofolate [RHEA:11824]

Sub-pathway: beta-alanine from L-aspartate
Step 1 of 1: aspartate 1-decarboxylase (EC 4.1.1.11). Genes: panD (SAMN05421780_109149, A0A1I1LV78)
  L-aspartate + H(+) = beta-alanine + CO2 [RHEA:19497]

Sub-pathway: (R)-pantothenate from (R)-pantoate and beta-alanine
Step 1 of 1: pantoate--beta-alanine ligase (AMP-forming) (EC 6.3.2.1). Genes: panC (SAMN05421780_109150, A0A1I1LVA8)
  (R)-pantoate + beta-alanine + ATP = (R)-pantothenate + AMP + diphosphate + H(+) [RHEA:10912]
